AMP biosynthesis via salvage pathway in Streptomyces coryli

Class: Purine metabolism. Proteins placed by automatic annotation (unreviewed entries).

Sub-pathway: AMP from ADP
Step 1 of 1: adenylate kinase (EC 2.7.4.3). Genes: adk (G5C51_07785, A0A6G4TXG9)
  AMP + ATP = 2 ADP [RHEA:12973]

Sub-pathway: AMP from adenine
Step 1 of 1: adenine phosphoribosyltransferase (EC 2.4.2.7). Genes: apt (G5C51_37265, A0A6G4UBH1)
  AMP + diphosphate = 5-phospho-alpha-D-ribose 1-diphosphate + adenine [RHEA:16609]
